# Benzoate degradation - Mitsuaria sp. 7
KEGG pathway miu00362
Organism: Mitsuaria sp. 7 (Prokaryotes > Bacteria > Betaproteobacteria > Roseateles)
The steps and any description are KEGG's general ones. This genome's genes are matched to them by orthology.
Class: Metabolism > Xenobiotics biodegradation and metabolism

[Reactions]
  Cyclohexane-1-carboxylate => trans-4-Hydroxycyclohexanecarboxylate. Cyclohexane-1-carboxylate + 2 Reduced ferredoxin + Oxygen + 2 H+ <=> trans-4-Hydroxycyclohexanecarboxylate + 2 Oxidized ferredoxin + H2O (R13327, EC 1.14.15.40). Catalysed by ferredoxin, 2Fe-2S: ABE85_10120.
  2-Hydroxymuconate <=> gamma-Oxalocrotonate (R03966, EC 5.3.2.6). Catalysed by 4-oxalocrotonate tautomerase: ABE85_08940, ABE85_14530, ABE85_18965.
  3-Oxoadipyl-CoA => Succinyl-CoA + Acetyl-CoA. Succinyl-CoA + Acetyl-CoA <=> CoA + 3-Oxoadipyl-CoA (R00829, EC 2.3.1.16, 2.3.1.174). Catalysed by acetyl-CoA acyltransferase: ABE85_14640, ABE85_16795; 3-oxoadipyl-CoA thiolase: ABE85_25365.
  3-Carboxy-cis,cis-muconate => 2-Carboxy-2,5-dihydro-5-oxofuran-2-acetate. 2-Carboxy-2,5-dihydro-5-oxofuran-2-acetate <=> 3-Carboxy-cis,cis-muconate (R03307, EC 5.5.1.2). Catalysed by 3-carboxy-cis,cis-muconate cycloisomerase: ABE85_26270.
  2-Carboxy-2,5-dihydro-5-oxofuran-2-acetate <=> 2-Oxo-2,3-dihydrofuran-5-acetate. 2-Carboxy-2,5-dihydro-5-oxofuran-2-acetate <=> 2-Oxo-2,3-dihydrofuran-5-acetate + CO2 (R03470, EC 4.1.1.44). Catalysed by 4-carboxymuconolactone decarboxylase: ABE85_23200.
  3,4-Dihydroxybenzoate => 4-Carboxy-2-hydroxymuconate semialdehyde. 3,4-Dihydroxybenzoate + Oxygen <=> 4-Carboxy-2-hydroxymuconate semialdehyde (R01632, EC 1.13.11.8). Catalysed by protocatechuate 4,5-dioxygenase, beta chain: ABE85_08000.
  Parapyruvate => Pyruvate. Parapyruvate <=> 2 Pyruvate (R00008, EC 4.1.3.17). Catalysed by 4-hydroxy-4-methyl-2-oxoglutarate aldolase: ABE85_00270, ABE85_07975.
  4-Hydroxybenzoyl-CoA => 4-Hydroxybenzoate. 4-Hydroxybenzoyl-CoA + H2O <=> 4-Hydroxybenzoate + CoA (R01301, EC 3.1.2.23). Catalysed by 4-hydroxybenzoyl-CoA thioesterase: ABE85_02430.
  Pimeloyl-CoA => 6-Carboxyhex-2-enoyl-CoA. Pimeloyl-CoA + NAD+ <=> 6-Carboxyhex-2-enoyl-CoA + NADH + H+ (R05311, EC 1.3.1.62). Catalysed by pimeloyl-CoA dehydrogenase large subunit: ABE85_03150; pimeloyl-CoA dehydrogenase small subunit: ABE85_03145.
  3-Hydroxypimeloyl-CoA => 3-Oxopimeloyl-CoA. 3-Hydroxypimeloyl-CoA + NAD+ <=> 3-Oxopimeloyl-CoA + NADH + H+ (R05305, EC 1.1.1.35). Catalysed by 3-hydroxyacyl-CoA dehydrogenase: ABE85_14645, ABE85_16800.
  3-Oxopimeloyl-CoA => Glutaryl-CoA. 3-Oxopimeloyl-CoA + CoA <=> Glutaryl-CoA + Acetyl-CoA (R05586, EC 2.3.1.16). Catalysed by acetyl-CoA acyltransferase: ABE85_14640, ABE85_16795.
  Glutaryl-CoA => Crotonoyl-CoA. Glutaryl-CoA + Electron-transferring flavoprotein <=> Crotonoyl-CoA + Reduced electron-transferring flavoprotein + CO2 (R02488, EC 1.3.8.6). Catalysed by glutaryl-CoA dehydrogenase: ABE85_02440.
  Crotonoyl-CoA => (S)-3-Hydroxybutanoyl-CoA. (S)-3-Hydroxybutanoyl-CoA <=> Crotonoyl-CoA + H2O (R03026, EC 4.2.1.17). Catalysed by enoyl-CoA hydratase: ABE85_17750.
  (S)-3-Hydroxybutanoyl-CoA => Acetoacetyl-CoA. (S)-3-Hydroxybutanoyl-CoA + NADP+ <=> Acetoacetyl-CoA + NADPH + H+ (R01976, EC 1.1.1.157). Catalysed by 3-hydroxybutyryl-CoA dehydrogenase: ABE85_25355.
  Acetoacetyl-CoA => Acetyl-CoA. 2 Acetyl-CoA <=> CoA + Acetoacetyl-CoA (R00238, EC 2.3.1.16, 2.3.1.9). Catalysed by acetyl-CoA C-acetyltransferase: ABE85_14640, ABE85_00175, ABE85_18485; acetyl-CoA acyltransferase: ABE85_14640, ABE85_16795.
  2-Hydroxy-2-hydropyrone-4,6-dicarboxylate => 2-Pyrone-4,6-dicarboxylate. 2-Hydroxy-2-hydropyrone-4,6-dicarboxylate + NAD+ <=> 2-Pyrone-4,6-dicarboxylate + NADH + H+ (R04278, EC 1.1.1.312). Catalysed by 2-hydroxy-4-carboxymuconate semialdehyde hemiacetal dehydrogenase: ABE85_08005.
  2-Pyrone-4,6-dicarboxylate => (1E)-4-Oxobut-1-ene-1,2,4-tricarboxylate. 2-Pyrone-4,6-dicarboxylate + H2O <=> (1E)-4-Oxobut-1-ene-1,2,4-tricarboxylate (R04277, EC 3.1.1.57). Catalysed by 2-pyrone-4,6-dicarboxylate lactonase: ABE85_07990.
  (1E)-4-Oxobut-1-ene-1,2,4-tricarboxylate => 4-Carboxy-4-hydroxy-2-oxoadipate. 4-Carboxy-4-hydroxy-2-oxoadipate <=> (1E)-4-Oxobut-1-ene-1,2,4-tricarboxylate + H2O (R04478, EC 4.2.1.83). Catalysed by 4-oxalmesaconate hydratase: ABE85_18980.
  4-Carboxy-4-hydroxy-2-oxoadipate <=> Oxaloacetate + Pyruvate (R00350, EC 4.1.3.17). Catalysed by 4-hydroxy-4-methyl-2-oxoglutarate aldolase: ABE85_00270, ABE85_07975.
  2-Hydroxy-2-hydropyrone-4,6-dicarboxylate => 2-Pyrone-4,6-dicarboxylate. 2-Hydroxy-2-hydropyrone-4,6-dicarboxylate + NADP+ <=> 2-Pyrone-4,6-dicarboxylate + NADPH + H+ (R04279, EC 1.1.1.312). Catalysed by 2-hydroxy-4-carboxymuconate semialdehyde hemiacetal dehydrogenase: ABE85_08005.
